UDP-alpha-D-xylose biosynthesis in Sphingomonas lutea

Class: Nucleotide-sugar biosynthesis. Proteins placed by automatic annotation (unreviewed entries).

Other members. Genes: H9L13_11130 (A0A7G9SH40)
